Butanoate metabolism in Prolixibacter bellariivorans ATCC BAA 1284
Subsystem of EMBL GEMs Prolixibacter bellariivorans ATCC BAA 1284, a genome-scale metabolic model of Prolixibacter bellariivorans ATCC BAA 1284. It holds 3 reactions and 1 gene.
The model file names no subsystems; reactions are grouped by the subsystem or pathway that their identifiers have in BiGG, VMH, KEGG or MetaCyc, so a group may be only a fragment of its pathway.

1. Butyrate kinase (BUTKr), EC 2.7.2.7
   ATP + Butyrate (n-C4:0) → ADP + Butanoyl phosphate  (cytosol)
   Genes: WP_025865233.1

2. Phosphate butyryltransferase (PBUTT), EC 2.3.1.19
   Butanoyl-CoA + Phosphate ⇌ CoA + Butanoyl phosphate  (cytosol)

3. HCO3 equilibration reaction (HCO3E), EC 4.2.1.1
   CO2 + H2O ⇌ H+ + Bicarbonate  (cytosol)
   Genes: none (spontaneous)